Path2Models BMID000000141097: Valine, leucine and isoleucine biosynthesis
Organism: Haloarcula marismortui (strain ATCC 43049 / DSM 3752 / JCM 8966 / VKM B-1809)
25 reactions and 30 genes.
The model assigns no subsystems; reactions are grouped by the KEGG pathway of their KEGG reaction, so a group may be only a fragment of its pathway. Arrows are two-way because the pipeline did not curate directions.

1. R03898, EC 4.2.1.35
   H2O + citraconate(2-) <=> D-erythro-3-methylmalate(2-)  (intracellular)
   Genes: leuC [rrnAC0334] or leuD [rrnAC0336]

2. (2R,3S)-3-methylmalate:NAD+ oxidoreductase, EC 1.1.1.85, 1.1.1.n5
   NADH(2-) + CO(2) + 2-oxobutanoate <=> D-erythro-3-methylmalate(2-) + NAD(+)  (intracellular)
   Genes: RR_RS05550 [rrnAC0340]

3. 3-Isopropylmalate:NAD+ oxidoreductase, EC 1.1.1.85
   H(+) + NADH(2-) + (2S)-2-isopropyl-3-oxosuccinate(2-) <=> NAD(+) + (2R,3S)-3-isopropylmalate(2-)  (intracellular)
   Genes: RR_RS05550 [rrnAC0340] or MetaCyc_GJDH_307_MONOMER

4. 3-Isopropylmalate hydro-lyase, EC 4.2.1.33
   (2R,3S)-3-isopropylmalate(2-) <=> 2-isopropylmaleate(2-) + H2O  (intracellular)
   Genes: leuC [rrnAC0334] or leuD [rrnAC0336] or MetaCyc_GJDH_303_MONOMER or MetaCyc_GJDH_304_MONOMER

5. 2-Isopropylmalate hydro-lyase, EC 4.2.1.33
   (2S)-2-isopropylmalate(2-) <=> 2-isopropylmaleate(2-) + H2O  (intracellular)
   Genes: leuC [rrnAC0334] or leuD [rrnAC0336] or MetaCyc_GJDH_303_MONOMER or MetaCyc_GJDH_304_MONOMER

6. L-leucine:NAD+ oxidoreductase (deaminating), EC 1.4.1.9
   H(+) + NADH(2-) + NH4(+) + 4-methyl-2-oxopentanoate <=> L-leucine zwitterion + H2O + NAD(+)  (intracellular)
   Genes: RR_RS07125 [rrnAC0711] or RR_RS17635 [rrnAC3071]

7. L-Leucine:2-oxoglutarate aminotransferase, EC 2.6.1.42, 2.6.1.6, 2.6.1.67
   4-methyl-2-oxopentanoate + L-glutamate <=> L-leucine zwitterion + 2-oxoglutarate  (intracellular)
   Genes: RR_RS07125 [rrnAC0711] or RR_RS17635 [rrnAC3071] or MetaCyc_GJDH_628_MONOMER or MetaCyc_GJDH_2756_MONOMER

8. L-Valine:2-oxoglutarate aminotransferase, EC 2.6.1.42, 2.6.1.6
   3-methyl-2-oxobutanoate + L-glutamate <=> L-valine zwitterion + 2-oxoglutarate  (intracellular)
   Genes: RR_RS07125 [rrnAC0711] or RR_RS17635 [rrnAC3071] or MetaCyc_GJDH_628_MONOMER or MetaCyc_GJDH_2756_MONOMER

9. L-Isoleucine:2-oxoglutarate aminotransferase, EC 2.6.1.42, 2.6.1.67
   2-oxoglutarate + L-isoleucine zwitterion <=> (S)-3-methyl-2-oxovalerate + L-glutamate  (intracellular)
   Genes: RR_RS07125 [rrnAC0711] or RR_RS17635 [rrnAC3071] or MetaCyc_GJDH_628_MONOMER or MetaCyc_GJDH_2756_MONOMER

10. (R)-2,3-Dihydroxy-3-methylpentanoate hydro-lyase, EC 4.2.1.9
   H2O + (S)-3-methyl-2-oxovalerate <=> (2R,3R)-2,3-dihydroxy-3-methylpentanoate  (intracellular)
   Genes: ilvD [rrnAC0302]

11. (R)-2,3-Dihydroxy-3-methylpentanoate:NADP+ oxidoreductase (isomerizing), EC 1.1.1.86
   H(+) + (R)-3-hydroxy-3-methyl-2-oxopentanoate + NADPH <=> (2R,3R)-2,3-dihydroxy-3-methylpentanoate + NADP(+)  (intracellular)
   Genes: ilvC [rrnAC0332]

12. (R)-2,3-Dihydroxy-3-methylbutanoate:NADP+ oxidoreductase (isomerizing), EC 1.1.1.86
   H(+) + 3-hydroxy-3-methyl-2-oxobutanoate + NADPH <=> NADP(+) + 2,3-dihydroxy-3-methylbutanoate  (intracellular)
   Genes: ilvC [rrnAC0332]

13. 2,3-Dihydroxy-3-methylbutanoate hydro-lyase, EC 4.2.1.9
   2,3-dihydroxy-3-methylbutanoate <=> H2O + 3-methyl-2-oxobutanoate  (intracellular)
   Genes: ilvD [rrnAC0302] or MetaCyc_GJDH_276_MONOMER

14. acetyl-CoA:3-methyl-2-oxobutanoate C-acetyltransferase (thioester-hydrolysing, carboxymethyl-forming), EC 2.3.3.13, 4.1.3.12
   H2O + acetyl-CoA(4-) + 3-methyl-2-oxobutanoate <=> H(+) + CoA + (2S)-2-isopropylmalate(2-)  (intracellular)
   Genes: RR_RS05505 [rrnAC0329] or MetaCyc_GJDH_298_MONOMER or MetaCyc_GJDH_1539_MONOMER

15. L-Valine:pyruvate aminotransferase, EC 2.6.1.66
   3-methyl-2-oxobutanoate + L-alanine zwitterion <=> L-valine zwitterion + pyruvate  (intracellular)
   Genes: RR_RS07125 [rrnAC0711] or RR_RS17635 [rrnAC3071]

16. R07399, EC 2.3.1.182
   H2O + acetyl-CoA(4-) + pyruvate <=> H(+) + CoA + D-citramalate(2-)  (intracellular)
   Genes: RR_RS11565 [rrnAC1690]

17. (R)-2-Methylmalate hydro-lyase, EC 4.2.1.35
   H2O + citraconate(2-) <=> D-citramalate(2-)  (intracellular)
   Genes: leuC [rrnAC0334] or leuD [rrnAC0336]

18. pyruvate:2-oxobutanoate acetaldehydetransferase (decarboxylating), EC 2.2.1.6, 4.1.3.18
   H(+) + 2-oxobutanoate + pyruvate <=> (S)-2-hydroxy-2-ethyl-3-oxobutanoate + CO(2)  (intracellular)
   Genes: RR_RS04635 [rrnAC0134] or ilvB [rrnAC0330] or ilvN [rrnAC0331] or RR_RS20610 [rrnB0209] or MetaCyc_GJDH_299_MONOMER or MetaCyc_GJDH_3732_MONOMER or MetaCyc_GJDH_125_MONOMER or MetaCyc_GJDH_300_MONOMER

19. (S)-2-Aceto-2-hydroxybutanoate:NADP+ oxidoreductase (isomerizing), EC 1.1.1.86, 5.4.99.3
   (S)-2-hydroxy-2-ethyl-3-oxobutanoate <=> (R)-3-hydroxy-3-methyl-2-oxopentanoate  (intracellular)
   Genes: ilvC [rrnAC0332]

20. pyruvate:pyruvate acetaldehydetransferase (decarboxylating), EC 2.2.1.6, 4.1.3.18
   H(+) + 2 pyruvate <=> CO(2) + 2-acetyllactate  (intracellular)
   Genes: RR_RS04635 [rrnAC0134] or ilvB [rrnAC0330] or ilvN [rrnAC0331] or RR_RS20610 [rrnB0209] or MetaCyc_GJDH_299_MONOMER or MetaCyc_GJDH_3732_MONOMER or MetaCyc_GJDH_125_MONOMER or MetaCyc_GJDH_300_MONOMER

21. 2-Acetolactate methylmutase, EC 1.1.1.86, 5.4.99.3
   3-hydroxy-3-methyl-2-oxobutanoate <=> 2-acetyllactate  (intracellular)
   Genes: ilvC [rrnAC0332]

22. R01652, EC 1.1.1.85
   H(+) + (2S)-2-isopropyl-3-oxosuccinate(2-) <=> CO(2) + 4-methyl-2-oxopentanoate  (intracellular)
   Genes: RR_RS05550 [rrnAC0340]

23. L-Valine:NAD+ oxidoreductase(deaminating), EC 1.4.1.23, 1.4.1.9
   H(+) + NADH(2-) + NH4(+) + 3-methyl-2-oxobutanoate <=> L-valine zwitterion + H2O + NAD(+)  (intracellular)
   Genes: RR_RS07125 [rrnAC0711] or RR_RS17635 [rrnAC3071]

24. L-Isoleucine:NAD+ oxidoreductase(deaminating), EC 1.4.1.9
   H2O + L-isoleucine zwitterion + NAD(+) <=> H(+) + NADH(2-) + NH4(+) + (S)-3-methyl-2-oxovalerate  (intracellular)
   Genes: RR_RS07125 [rrnAC0711] or RR_RS17635 [rrnAC3071]

25. L-threonine ammonia-lyase (2-oxobutanoate-forming), EC 4.3.1.19
   NH4(+) + 2-oxobutanoate <=> L-threonine zwitterion  (intracellular)
   Genes: ilvA [pNG7371] or RR_RS09465 [rrnAC1231] or ilvA [rrnAC2508] or MetaCyc_GJDH_1105_MONOMER or MetaCyc_GJDH_2268_MONOMER or MetaCyc_GJDH_3529_MONOMER

Genes: ilvA, RR_RS09465, MetaCyc_GJDH_1105_MONOMER, MetaCyc_GJDH_2268_MONOMER, MetaCyc_GJDH_3529_MONOMER, RR_RS07125, RR_RS17635, MetaCyc_GJDH_628_MONOMER, MetaCyc_GJDH_2756_MONOMER, RR_RS11565, leuC, leuD, RR_RS05550, ilvC, MetaCyc_GJDH_303_MONOMER, MetaCyc_GJDH_304_MONOMER, MetaCyc_GJDH_307_MONOMER, RR_RS05505, MetaCyc_GJDH_298_MONOMER, MetaCyc_GJDH_1539_MONOMER, ilvD, MetaCyc_GJDH_276_MONOMER, RR_RS04635, ilvB, ilvN, RR_RS20610, MetaCyc_GJDH_299_MONOMER, MetaCyc_GJDH_3732_MONOMER, MetaCyc_GJDH_125_MONOMER, MetaCyc_GJDH_300_MONOMER